Carbohydrate-active enzymes of one genome, by CAZy family (locus or protein name [GenBank protein]).
Glycoside Hydrolases (GH) in 20 proteins; GlycosylTransferases (GT) in 54 proteins; Carbohydrate Esterases (CE) in 1 proteins; Carbohydrate-Binding Modules (CBM) in 10 proteins

GH1
  O2U09_10040 [WNB34978.1]
GH2
  O2U09_03935 [WNB34765.1]
GH13
  O2U09_01780 [WNB34389.1]
  O2U09_00750 (TreC) [WNB34195.1]
  O2U09_08680 [WNB33959.1]
GH23
  O2U09_09270 [WNB34953.1]
GH25
  O2U09_10500 (fragment) [WNB35243.1]
  O2U09_04595 [WNB33209.1]
GH32
  O2U09_02575 [WNB34519.1]
GH36
  O2U09_03965 [WNB34771.1]
  O2U09_07185 [WNB33681.1]
GH53
  O2U09_00795 [WNB34204.1]
GH65
  O2U09_08605 [WNB33946.1]
GH73
  O2U09_00790 [WNB34203.1]
  O2U09_08780 [WNB33979.1]
GH126
  O2U09_07235 [WNB33691.1]
GHnc
  O2U09_04560 [WNB34871.1]
GT2
  O2U09_02430 (fragment) [WNB34494.1]
  O2U09_02110 [WNB34437.1]
  O2U09_03155 [WNB34629.1]
  O2U09_02440 [WNB34496.1]
  O2U09_02485 [WNB34504.1]
  O2U09_02470 [WNB34501.1]
  O2U09_02475 [WNB34502.1]
  O2U09_02610 [WNB34526.1]
  O2U09_02435 (fragment) [WNB34495.1]
  O2U09_02445 [WNB34892.1]
  O2U09_01125 [WNB34265.1]
  O2U09_08845 [WNB33992.1]
  O2U09_06760 [WNB33601.1]
  O2U09_01015 [WNB34246.1]
  O2U09_01145 [WNB34269.1]
  O2U09_06080 [WNB33471.1]
  O2U09_08865 [WNB33996.1]
  O2U09_01020 [WNB34247.1]
  O2U09_07210 [WNB33686.1]
GT2+GT8
  O2U09_02490 [WNB34505.1]
GT2+GT8+GT2
  O2U09_02420 [WNB34493.1]
GT4
  O2U09_04010 [WNB34780.1]
  O2U09_04005 [WNB34779.1]
  O2U09_02425 (GtfA) [WNB34891.1]
  O2U09_01135 [WNB34267.1]
  O2U09_08850 [WNB33993.1]
  O2U09_08860 (fragment) [WNB33995.1]
  O2U09_07120 (fragment) [WNB33670.1]
GT5
  O2U09_08690 (GlgA) [WNB33961.1]
GT8
  O2U09_02460 [WNB34499.1]
  O2U09_02495 [WNB34506.1]
  O2U09_02450 (GtfB) [WNB34497.1]
  O2U09_01045 (fragment) [WNB34252.1]
GT14
  O2U09_00925 [WNB34229.1]
GT26
  O2U09_08505 [WNB33931.1]
GT28
  O2U09_07400 (MurG) [WNB33722.1]
GT32
  O2U09_06075 [WNB33470.1]
GT35
  O2U09_08685 [WNB33960.1]
GT51
  O2U09_04935 [WNB33252.1]
  O2U09_06900 [WNB33627.1]
GT111
  O2U09_11050 [WNB35211.1]
  O2U09_01150 [WNB34270.1]
GT113
  O2U09_02465 [WNB34500.1]
  O2U09_02480 [WNB34503.1]
  O2U09_02455 [WNB34498.1]
  O2U09_00930 [WNB34230.1]
  O2U09_06070 [WNB33469.1]
  O2U09_00935 [WNB34231.1]
GT119
  O2U09_05850 [WNB33428.1]
  O2U09_05595 [WNB33378.1]
GT125
  O2U09_03130 [WNB34624.1]
  O2U09_00940 [WNB34232.1]
CE9
  O2U09_00515 (NagA) [WNB34153.1]
CBM34+GH13
  O2U09_02590 [WNB34522.1]
  O2U09_08710 [WNB33965.1]
CBM48+GH13
  O2U09_08705 (GlgB) [WNB33964.1]
CBM50
  O2U09_03925 [WNB34763.1]
  O2U09_06735 [WNB33596.1]
  O2U09_07290 [WNB33702.1]
  O2U09_07300 [WNB33704.1]
  O2U09_08555 [WNB33936.1]
  O2U09_00130 [WNB34077.1]
CBM50+CBM50
  O2U09_02750 [WNB34552.1]

Together, these records describe Ligilactobacillus salivarius S103.